# Protein homeostasis > ubiquitin-proteasome system > ubiquitin-fold protein conjugation > Cullin-based ubiquitylation complexes > CUL3-BTB E3 ubiquitin ligase complexes > BTB/POZ substrate adaptor activities > substate adaptor (LRB)

Organism: Oryza sativa Kitaake
Source: MapMan bin assignment (PLAZA 5.0)

Genes assigned to this bin (3):
- OsKitaake02g114600
- OsKitaake04g057866
- OsKitaake06g169000

Identifier: 19.2.2.8.2.2.2
Parent bin: Protein homeostasis > ubiquitin-proteasome system > ubiquitin-fold protein conjugation > Cullin-based ubiquitylation complexes > CUL3-BTB E3 ubiquitin ligase complexes > BTB/POZ substrate adaptor activities
